Lipoprotein biosynthesis (signal peptide cleavage) in Thermovibrio guaymasensis

Class: Protein modification. Proteins placed by automatic annotation (unreviewed entries).

Other members. Genes: lspA (C7457_0550, A0A420W8M2)
